GMP biosynthesis via salvage pathway in Aminobacter aganoensis

Class: Purine metabolism. Proteins placed by automatic annotation (unreviewed entries).

Sub-pathway: GMP from guanine
Step 1 of 1: hypoxanthine phosphoribosyltransferase (EC 2.4.2.8); xanthine phosphoribosyltransferase (EC 2.4.2.22). Genes: gpt (GGR00_002365, A0A7X0F7I1)
  GMP + diphosphate = guanine + 5-phospho-alpha-D-ribose 1-diphosphate [RHEA:25424]
  IMP + diphosphate = hypoxanthine + 5-phospho-alpha-D-ribose 1-diphosphate [RHEA:17973]
  XMP + diphosphate = xanthine + 5-phospho-alpha-D-ribose 1-diphosphate [RHEA:10800]
